One subsystem of 16bestgem Fucus serratus MALE, a genome-scale metabolic model of Fucus serratus: 7 reactions and 43 genes.

1. 2-Phospho-D-glycerate hydro-lyase
   2-phospho-D-glycerate ⇌ phosphoenolpyruvate + H2O  (cytosol)
   Genes: (F_serratus_M_contig61_16826_1) or (F_serratus_M_contig470_14143_1) or (F_serratus_M_contig927_20651_1) or (F_serratus_M_contig201_6053_1)

2. ATP:pyruvate O2-phosphotransferase
   H+ + phosphoenolpyruvate + ADP → pyruvate + ATP  (cytosol)
   Genes: (F_serratus_M_contig78_19041_1) or (F_serratus_M_contig1294_2165_1) or (F_serratus_M_contig470_14142_1) or (F_serratus_M_contig213_6602_1)

3. 2-Phospho-D-glycerate 2,3-phosphomutase
   2-phospho-D-glycerate ⇌ 3-phospho-D-glycerate  (cytosol)
   Genes: (F_serratus_M_contig12_1545_1 and F_serratus_M_contig847_19848_1) or (F_serratus_M_contig12_1545_1) or (F_serratus_M_contig513_15061_1) or (F_serratus_M_contig495_14664_1) or (F_serratus_M_contig23_7223_1) or (F_serratus_M_contig2298_7178_1) or (F_serratus_M_contig418_12913_1) or (F_serratus_M_contig1247_1872_1) or (F_serratus_M_contig5075_14965_1) or (F_serratus_M_contig786_19121_1) or (F_serratus_M_contig3503_11248_1)

4. 1,6-Diphosphofructose aldolase
   β-D-fructofuranose 1,6-bisphosphate ⇌ D-glyceraldehyde 3-phosphate + glycerone phosphate  (cytosol)
   Genes: (F_serratus_M_contig446_13576_1) or (F_serratus_M_contig558_15855_1) or (F_serratus_M_contig430_13212_1) or (F_serratus_M_contig853_19918_1) or (F_serratus_M_contig221_6890_1) or (F_serratus_M_contig1510_3532_1 and F_serratus_M_contig685_17904_1) or (F_serratus_M_contig344_11020_1 and F_serratus_M_contig4690_14108_1) or (F_serratus_M_contig961_20949_1) or (F_serratus_M_contig1625_4138_1) or (F_serratus_M_contig3_9730_1) or (F_serratus_M_contig221_6890_1 and F_serratus_M_contig344_11020_1 and F_serratus_M_contig4690_14108_1) or (F_serratus_M_contig137_2726_1)

5. D-Glyceraldehyde-3-phosphate ketol-isomerase
   D-glyceraldehyde 3-phosphate ⇌ glycerone phosphate  (cytosol)
   Genes: (F_serratus_M_contig1217_1691_1 and F_serratus_M_contig5193_15217_1) or (F_serratus_M_contig3443_11042_1) or (F_serratus_M_contig79_19153_1) or (F_serratus_M_contig1389_2794_1)

6. beta-D-Glucose 6-phosphate ketol-isomerase
   α-D-glucose 6-phosphate ⇌ β-D-fructofuranose 6-phosphate  (cytosol)
   Genes: (F_serratus_M_contig439_13421_1) or (F_serratus_M_contig604_16721_1) or (F_serratus_M_contig71_18296_1) or (F_serratus_M_contig22_6839_1) or (F_serratus_M_contig604_16721_1 and F_serratus_M_contig439_13421_1)

7. ADP:D-glucose 6-phosphotransferase
   D-glucopyranose + ADP → D-glucopyranose 6-phosphate + AMP + H+  (cytosol)
   Genes: (F_serratus_M_contig116_1320_1) or (F_serratus_M_contig1534_3673_1)

Subsystem: glycolysis V (Pyrococcus)